Negative epigenetic regulation of rRNA expression

Organism: Danio rerio
Source: Reactome R-DRE-5250941; GO: negative regulation of gene expression, epigenetic (GO:0045814)

Inferred computationally, by protein orthology, from the curated human pathway; names of forms and residue numbers follow that pathway's proteins.

References, PMID: 23150253, 23063748, 18616426

Part of: Epigenetic regulation of gene expression
Contains the pathways:
- SIRT1 negatively regulates rRNA expression
- NoRC negatively regulates rRNA expression

Participating genes (sub-pathways included) (27): E7F8W3, E7FE07, F1R692, R4GE15, h2af1al, h2ax, h2ax1, h2az2a, h2az2b, hist1h2a10, hist1h2a3, hist1h2a4, hist1h2a6, hist2h2l, hist2h3ca1, mbd2, si:ch1073-153i20.5, si:ch1073-159d7.11, si:ch1073-159d7.2, si:ch211-113a14.25, si:dkey-23a13.22, si:dkey-261m9.19, si:dkey-261m9.6, suv39h1b, zgc:173585, zgc:173587, zgc:194989